N(7)-methylguanine-tRNA biosynthesis in Rhizobium sophoriradicis

Class: tRNA modification. Proteins placed by automatic annotation (unreviewed entries).

Member: tRNA (guanine(46)-N(7))-methyltransferase (EC 2.1.1.33). Genes: trmB (CPT34_13080, A0A2A5KU58)
  guanosine(46) in tRNA + S-adenosyl-L-methionine = N(7)-methylguanosine(46) in tRNA + S-adenosyl-L-homocysteine [RHEA:42708]
